A KEGG organism pathway
Organism: Virgibacillus pantothenticus (Prokaryotes > Bacteria > Bacilli > Virgibacillus)
Genes are placed on KEGG's reference pathway by orthology. The organism may not use every step.

[Reactions]
* Acrylamide => Acrylic acid. Acrylic acid + Ammonia <=> Acrylamide + H2O (R05551, EC 3.5.1.4). Catalysed by amidase: KBP50_13610, KBP50_18330.
* 2-Phenylacetamide => Phenylacetic acid. 2-Phenylacetamide + H2O <=> Phenylacetic acid + Ammonia (R02540, EC 3.5.1.4). Catalysed by amidase: KBP50_13610, KBP50_18330.

This pathway is Styrene degradation - Virgibacillus pantothenticus.
KEGG pathway vpt00643
Class: Metabolism > Xenobiotics biodegradation and metabolism
